Pathway: Lipopolysaccharide biosynthesis - Methylocystis parvus
KEGG pathway mpar00540
Organism: Methylocystis parvus (Prokaryotes > Bacteria > Alphaproteobacteria > Methylocystis)
Genes are placed on KEGG's reference pathway by orthology. The organism may not use every step.
Only part of this genome's gene assignments is listed here.
Class: Metabolism > Glycan biosynthesis and metabolism

[KDO2-lipid A biosynthesis, Raetz pathway, LpxL-LpxM type (module M00060, partly present)]
Step 1: UDP-N-acetyl-alpha-D-glucosamine => UDP-3-O-(3-hydroxytetradecanoyl)-N-acetylglucosamine. (3R)-3-Hydroxytetradecanoyl-[acyl-carrier protein] + UDP-N-acetyl-alpha-D-glucosamine <=> Acyl-carrier protein + UDP-3-O-(3-hydroxytetradecanoyl)-N-acetylglucosamine (R04567, EC 2.3.1.129). Catalysed by UDP-N-acetylglucosamine acyltransferase: lpxA (F7D14_00415).
Step 2: UDP-3-O-(3-hydroxytetradecanoyl)-N-acetylglucosamine => UDP-3-O-(3-hydroxytetradecanoyl)-D-glucosamine. UDP-3-O-(3-hydroxytetradecanoyl)-N-acetylglucosamine + H2O <=> UDP-3-O-(3-hydroxytetradecanoyl)-D-glucosamine + Acetate (R04587, EC 3.5.1.108). Catalysed by UDP-3-O-[3-hydroxymyristoyl] N-acetylglucosamine deacetylase: lpxC (F7D14_13030).
Step 3: UDP-3-O-(3-hydroxytetradecanoyl)-D-glucosamine => UDP-2,3-bis(3-hydroxytetradecanoyl)glucosamine. UDP-3-O-(3-hydroxytetradecanoyl)-D-glucosamine + (3R)-3-Hydroxytetradecanoyl-[acyl-carrier protein] <=> UDP-2,3-bis(3-hydroxytetradecanoyl)glucosamine + Acyl-carrier protein (R04550, EC 2.3.1.191). Catalysed by UDP-3-O-[3-hydroxymyristoyl] glucosamine N-acyltransferase: lpxD (F7D14_00425).
Step 4: UDP-2,3-bis(3-hydroxytetradecanoyl)glucosamine => Lipid X. Reaction R04549.
Step 5: UDP-2,3-bis(3-hydroxytetradecanoyl)glucosamine + Lipid X => Lipid A disaccharide. UDP-2,3-bis(3-hydroxytetradecanoyl)glucosamine + Lipid X <=> UDP + Lipid A disaccharide (R04606, EC 2.4.1.182). Catalysed by lipid-A-disaccharide synthase: lpxB (F7D14_00410).
Step 6: Lipid A disaccharide => 2,3,2'3'-Tetrakis(3-hydroxytetradecanoyl)-D-glucosaminyl-1,6-beta-D-glucosamine 1,4'-bisphosphate. ATP + Lipid A disaccharide <=> ADP + 2,3,2'3'-Tetrakis(3-hydroxytetradecanoyl)-D-glucosaminyl-1,6-beta-D-glucosamine 1,4'-bisphosphate (R04657, EC 2.7.1.130). Catalysed by tetraacyldisaccharide 4'-kinase: lpxK (F7D14_12570).
Step 7: 2,3,2'3'-Tetrakis(3-hydroxytetradecanoyl)-D-glucosaminyl-1,6-beta-D-glucosamine 1,4'-bisphosphate => 3-Deoxy-D-manno-octulosonyl-lipid IV(A). 2,3,2'3'-Tetrakis(3-hydroxytetradecanoyl)-D-glucosaminyl-1,6-beta-D-glucosamine 1,4'-bisphosphate + CMP-3-deoxy-D-manno-octulosonate <=> 3-Deoxy-D-manno-octulosonyl-lipid IV(A) + CMP (R04658, EC 2.4.99.12). Catalysed by 3-deoxy-D-manno-octulosonic-acid transferase: F7D14_12580.
Step 8: 3-Deoxy-D-manno-octulosonyl-lipid IV(A) => KDO2-lipid IVA. 3-Deoxy-D-manno-octulosonyl-lipid IV(A) + CMP-3-deoxy-D-manno-octulosonate <=> KDO2-lipid IVA + CMP (R05074, EC 2.4.99.13). Catalysed by 3-deoxy-D-manno-octulosonic-acid transferase: F7D14_12580.
Step 9: KDO2-lipid IVA => Lauroyl-KDO2-lipid IV(A). Reaction R05146.
Step 10: Lauroyl-KDO2-lipid IV(A) => KDO2-lipid A. Reaction R05075.

[Further reactions]
3-Deoxy-D-manno-octulosonyl-lipid IV(A) + CMP-3-deoxy-D-manno-octulosonate <=> Di[3-deoxy-D-manno-octulosonyl]-lipid IV(A) + CMP (R06285, EC 2.4.99.13). Catalysed by 3-deoxy-D-manno-octulosonic-acid transferase: F7D14_12580.
